One subsystem of AGORA2 Eggerthella lenta CC86D54, a genome-scale metabolic model of Eggerthella lenta CC86D54, version 2.01: 49 reactions and 46 genes.

reaction | equation | compartment | EC | gene rule | PMID
Adenylate Kinase | AMP + ATP ⇌ 2 ADP | cytosol | 2.7.4.3 | Eggerthella_lenta_CC86D54.CDS.104_CDS or Eggerthella_lenta_CC86D54.CDS.104 | -
adenylate kinase (Inorganic triphosphate) | AMP + triphosphate(5-) ⇌ ADP + Diphosphate | cytosol | 2.7.4.3 | Eggerthella_lenta_CC86D54.CDS.104_CDS or Eggerthella_lenta_CC86D54.CDS.104 | -
Adenylosuccinate Synthase | L-aspartate + GTP + IMP → N6-(1,2-Dicarboxyethyl)-AMP + GDP + 2 H+ + phosphate | cytosol | 6.3.4.4 | Eggerthella_lenta_CC86D54.CDS.2256 or Eggerthella_lenta_CC86D54.CDS.2256_CDS | -
3, 5-Bisphosphate Nucleotidase | H2O + adenosine 3,5-bismonophosphate(4-) → AMP + phosphate | cytosol | 3.1.3.7, 3.1.3.97 | - | -
Cytidylate Kinase (CMP) | ATP + CMP ⇌ ADP + CDP | cytosol | 2.7.4.14, 2.7.4.25 | Eggerthella_lenta_CC86D54.CDS.574_CDS or Eggerthella_lenta_CC86D54.CDS.574 or Eggerthella_lenta_CC86D54.CDS.2665_CDS or Eggerthella_lenta_CC86D54.CDS.2665 | -
Nucleoside-Diphosphate Kinase (ATP:CDP) | ATP + CDP ⇌ ADP + CTP | cytosol | 2.7.4.6 | Eggerthella_lenta_CC86D54.CDS.662 or Eggerthella_lenta_CC86D54.CDS.662_CDS | -
dCTP deaminase | CTP + H2O + H+ → Ammonium + UTP | cytosol | 3.5.4.13 | Eggerthella_lenta_CC86D54.CDS.665_CDS or Eggerthella_lenta_CC86D54.CDS.665 | -
CTP Synthase (NH3) | ATP + Ammonium + UTP → ADP + CTP + 2 H+ + phosphate | cytosol | 6.3.4.2 | (Eggerthella_lenta_CC86D54.CDS.44_CDS or Eggerthella_lenta_CC86D54.CDS.44) or (Eggerthella_lenta_CC86D54.CDS.1353 or Eggerthella_lenta_CC86D54.CDS.1353_CDS) | -
ribonucleoside-triphosphate reductase (CTP) | CTP + Reduced thioredoxin → dCTP + H2O + Oxidized thioredoxin | cytosol | 1.17.4.2 | Eggerthella_lenta_CC86D54.CDS.1845_CDS or Eggerthella_lenta_CC86D54.CDS.1845 or Eggerthella_lenta_CC86D54.CDS.1603_CDS or Eggerthella_lenta_CC86D54.CDS.884 or Eggerthella_lenta_CC86D54.CDS.1603 or Eggerthella_lenta_CC86D54.CDS.884_CDS | -
dCTP deaminase | dCTP + H2O + H+ → dUTP + Ammonium | cytosol | 3.5.4.13 | Eggerthella_lenta_CC86D54.CDS.665 or Eggerthella_lenta_CC86D54.CDS.665_CDS | -
Nucleoside-Diphosphate Kinase (ATP:dUDP) | ATP + dUDP ⇌ ADP + dUTP | cytosol | 2.7.4.6 | Eggerthella_lenta_CC86D54.CDS.662_CDS or Eggerthella_lenta_CC86D54.CDS.662 | -
Nucleoside-Diphosphate Kinase (ATP:dCDP) | ATP + dCDP ⇌ ADP + dCTP | cytosol | 2.7.4.6 | Eggerthella_lenta_CC86D54.CDS.662_CDS or Eggerthella_lenta_CC86D54.CDS.662 | -
Nucleoside-Diphosphate Kinase (ATP:UDP) | ATP + UDP ⇌ ADP + UTP | cytosol | 2.7.4.6 | Eggerthella_lenta_CC86D54.CDS.662_CDS or Eggerthella_lenta_CC86D54.CDS.662 | -
ribonucleoside-triphosphate reductase (UTP) | Reduced thioredoxin + UTP → dUTP + H2O + Oxidized thioredoxin | cytosol | 1.17.4.2 | Eggerthella_lenta_CC86D54.CDS.1603 or Eggerthella_lenta_CC86D54.CDS.884 or Eggerthella_lenta_CC86D54.CDS.884_CDS or Eggerthella_lenta_CC86D54.CDS.1845_CDS or Eggerthella_lenta_CC86D54.CDS.1603_CDS or Eggerthella_lenta_CC86D54.CDS.1845 | -
Ribonucleoside-Diphosphate Reductase (CDP) | CDP + Reduced thioredoxin → dCDP + H2O + Oxidized thioredoxin | cytosol | 1.17.4.1 | (Eggerthella_lenta_CC86D54.CDS.1385_CDS or Eggerthella_lenta_CC86D54.CDS.1385) or (Eggerthella_lenta_CC86D54.CDS.1384_CDS or Eggerthella_lenta_CC86D54.CDS.1384) | -
Cytidylate Kinase (dCMP) | ATP + dCMP ⇌ ADP + dCDP | cytosol | 2.7.4.13, 2.7.4.14, 2.7.4.25 | Eggerthella_lenta_CC86D54.CDS.2665_CDS or Eggerthella_lenta_CC86D54.CDS.2665 or Eggerthella_lenta_CC86D54.CDS.574_CDS or Eggerthella_lenta_CC86D54.CDS.574 | -
Deoxyguanylate Kinase (dGMP:ATP) | ATP + dGMP ⇌ ADP + dGDP | cytosol | 2.7.4.12, 2.7.4.13, 2.7.4.8 | (Eggerthella_lenta_CC86D54.CDS.2453 or Eggerthella_lenta_CC86D54.CDS.2453_CDS) or (Eggerthella_lenta_CC86D54.CDS.2453 or Eggerthella_lenta_CC86D54.CDS.2453_CDS) | -
Nucleoside-Diphosphate Kinase (ATP:dGDP) | ATP + dGDP ⇌ ADP + dGTP | cytosol | 2.7.4.6 | Eggerthella_lenta_CC86D54.CDS.662_CDS or Eggerthella_lenta_CC86D54.CDS.662 | -
Deoxyuridine Phosphorylase | Deoxyuridine + phosphate ⇌ 2-Deoxy-D-ribose 1-phosphate + uracil | cytosol | 2.4.2.1, 2.4.2.2, 2.4.2.3, 2.4.2.4 | Eggerthella_lenta_CC86D54.CDS.2537_CDS or Eggerthella_lenta_CC86D54.CDS.2537 | -
IMP Dehydrogenase | H2O + IMP + NAD+ → H+ + NADH + Xanthosine 5-phosphate | cytosol | 1.1.1.205 | Eggerthella_lenta_CC86D54.CDS.2076 or Eggerthella_lenta_CC86D54.CDS.2076_CDS | -
GMP Synthase | ATP + L-glutamine + H2O + Xanthosine 5-phosphate → AMP + L-glutamate + GMP + 2 H+ + Diphosphate | cytosol | 6.3.5.2 | Eggerthella_lenta_CC86D54.CDS.1019 or Eggerthella_lenta_CC86D54.CDS.509 or Eggerthella_lenta_CC86D54.CDS.1019_CDS or Eggerthella_lenta_CC86D54.CDS.509_CDS | -
Guanylate Kinase (GMP:ATP) | ATP + GMP ⇌ ADP + GDP | cytosol | 2.7.4.8 | (Eggerthella_lenta_CC86D54.CDS.2453 or Eggerthella_lenta_CC86D54.CDS.2453_CDS) or (Eggerthella_lenta_CC86D54.CDS.2453 or Eggerthella_lenta_CC86D54.CDS.2453_CDS) | -
guanylate kinase (GMPdATP) | dATP + GMP ⇌ dADP + GDP | cytosol | 2.7.4.8 | Eggerthella_lenta_CC86D54.CDS.2453 or Eggerthella_lenta_CC86D54.CDS.2453_CDS | -
Nucleoside-Diphosphate Kinase (ATP:dADP) | ATP + dADP ⇌ ADP + dATP | cytosol | 2.7.4.6 | Eggerthella_lenta_CC86D54.CDS.662_CDS or Eggerthella_lenta_CC86D54.CDS.662 | -
ATP:AMP Phosphotransferase Ec:2.7.4.11 | ATP + dAMP(2-) ⇌ ADP + dADP | cytosol | 2.7.4.11 | Eggerthella_lenta_CC86D54.CDS.104 or Eggerthella_lenta_CC86D54.CDS.104_CDS | -
5-Nucleotidase (GMP) | GMP + H2O → Guanosine + phosphate | cytosol | 3.1.3.5 | Eggerthella_lenta_CC86D54.CDS.2801_CDS or Eggerthella_lenta_CC86D54.CDS.2801 | -
Guanosine Aminohydrolase | Guanosine + H2O + H+ ⇌ Ammonium + xanthosine | cytosol | 3.5.4.15 | Eggerthella_lenta_CC86D54.CDS.357 or Eggerthella_lenta_CC86D54.CDS.357_CDS | -
Purine-Nucleoside Phosphorylase (Xanthosine) | phosphate + xanthosine ⇌ alpha-D-Ribose 1-phosphate + Xanthine | cytosol | 2.4.2.-, 2.4.2.1 | Eggerthella_lenta_CC86D54.CDS.2537_CDS or Eggerthella_lenta_CC86D54.CDS.2537 | -
Purine-Nucleoside Phosphorylase (Adenosine) | Adenosine + phosphate ⇌ Adenine + alpha-D-Ribose 1-phosphate | cytosol | 2.4.2.1 | Eggerthella_lenta_CC86D54.CDS.2537_CDS or Eggerthella_lenta_CC86D54.CDS.2537 | -
adenine deaminase | Adenine + H2O + H+ → Hypoxanthine + Ammonium | cytosol | 3.5.4.2 | Eggerthella_lenta_CC86D54.CDS.1479 or Eggerthella_lenta_CC86D54.CDS.1479_CDS | -
5-Nucleotidase (XMP) | H2O + Xanthosine 5-phosphate → phosphate + xanthosine | cytosol | 3.1.3.5 | Eggerthella_lenta_CC86D54.CDS.2801_CDS or Eggerthella_lenta_CC86D54.CDS.2801 | -
Nucleoside-Diphosphate Kinase (ATP:GDP) | ATP + GDP ⇌ ADP + GTP | cytosol | 2.7.4.6 | Eggerthella_lenta_CC86D54.CDS.662 or Eggerthella_lenta_CC86D54.CDS.662_CDS | -
ATP:nucleoside-phosphate phosphotransferase | ATP + Nucleoside phosphate ⇌ ADP + Nucleoside diphosphate | cytosol | - | Eggerthella_lenta_CC86D54.CDS.2453_CDS or Eggerthella_lenta_CC86D54.CDS.2453 | -
5-Nucleotidase (dAMP) | dAMP(2-) + H2O → 2-deoxyadenosine + phosphate | cytosol | 3.1.3.5, 3.1.3.89 | Eggerthella_lenta_CC86D54.CDS.2801 or Eggerthella_lenta_CC86D54.CDS.2801_CDS | -
5-Nucleotidase (AMP) | AMP + H2O → Adenosine + phosphate | cytosol | 3.1.3.5 | Eggerthella_lenta_CC86D54.CDS.2801_CDS or Eggerthella_lenta_CC86D54.CDS.2801 | -
Adenosine Kinase | Adenosine + ATP → ADP + AMP + H+ | cytosol | 2.7.1.20, 2.7.1.74 | Eggerthella_lenta_CC86D54.CDS.1901_CDS or Eggerthella_lenta_CC86D54.CDS.1901 | -
5-Nucleotidase (dGMP) | dGMP + H2O → Deoxyguanosine + phosphate | cytosol | 3.1.3.5, 3.1.3.89 | Eggerthella_lenta_CC86D54.CDS.2801_CDS or Eggerthella_lenta_CC86D54.CDS.2801 | -
Ribonucleoside-Diphosphate Reductase (ADP) | ADP + Reduced thioredoxin → dADP + H2O + Oxidized thioredoxin | cytosol | 1.17.4.1 | (Eggerthella_lenta_CC86D54.CDS.1385_CDS or Eggerthella_lenta_CC86D54.CDS.1385) or (Eggerthella_lenta_CC86D54.CDS.1384_CDS or Eggerthella_lenta_CC86D54.CDS.1384) | -
Ribonucleoside-Diphosphate Reductase (GDP) | GDP + Reduced thioredoxin → dGDP + H2O + Oxidized thioredoxin | cytosol | 1.17.4.1 | (Eggerthella_lenta_CC86D54.CDS.1385_CDS or Eggerthella_lenta_CC86D54.CDS.1385) or (Eggerthella_lenta_CC86D54.CDS.1384_CDS or Eggerthella_lenta_CC86D54.CDS.1384) | -
Ribonucleoside-Diphosphate Reductase (UDP) | Reduced thioredoxin + UDP → dUDP + H2O + Oxidized thioredoxin | cytosol | 1.17.4.1 | (Eggerthella_lenta_CC86D54.CDS.1385_CDS or Eggerthella_lenta_CC86D54.CDS.1385) or (Eggerthella_lenta_CC86D54.CDS.1384_CDS or Eggerthella_lenta_CC86D54.CDS.1384) | -
ATP:dUMP Phosphotransferase | ATP + dUMP ⇌ ADP + dUDP | cytosol | 3.2.1.18 | Eggerthella_lenta_CC86D54.CDS.2453 or Eggerthella_lenta_CC86D54.CDS.2453_CDS | -
ribonucleoside-triphosphate reductase (ATP) | ATP + Reduced thioredoxin → dATP + H2O + Oxidized thioredoxin | cytosol | 1.17.4.2 | Eggerthella_lenta_CC86D54.CDS.1603_CDS or Eggerthella_lenta_CC86D54.CDS.1845 or Eggerthella_lenta_CC86D54.CDS.1845_CDS or Eggerthella_lenta_CC86D54.CDS.884_CDS or Eggerthella_lenta_CC86D54.CDS.884 or Eggerthella_lenta_CC86D54.CDS.1603 | -
ribonucleoside-triphosphate reductase (GTP) | GTP + Reduced thioredoxin → dGTP + H2O + Oxidized thioredoxin | cytosol | 1.17.4.2 | Eggerthella_lenta_CC86D54.CDS.884_CDS or Eggerthella_lenta_CC86D54.CDS.1603 or Eggerthella_lenta_CC86D54.CDS.884 or Eggerthella_lenta_CC86D54.CDS.1845 or Eggerthella_lenta_CC86D54.CDS.1603_CDS or Eggerthella_lenta_CC86D54.CDS.1845_CDS | -
thymidylate synthase  (Flavin-dependent, NAD) | dUMP + FADH2 + 5,10-Methylenetetrahydrofolate → dTMP + FAD + 5,6,7,8-Tetrahydrofolate | cytosol | 2.1.1.148 | - | -
DTMP Kinase | ATP + dTMP → ADP + dTDP | cytosol | 2.7.4.12, 2.7.4.13, 2.7.4.9 | Eggerthella_lenta_CC86D54.CDS.296_CDS or Eggerthella_lenta_CC86D54.CDS.296 | -
Nucleoside-Diphosphate Kinase (ATP:dTDP) | ATP + dTDP ⇌ ADP + dTTP | cytosol | 2.7.4.6 | Eggerthella_lenta_CC86D54.CDS.662_CDS or Eggerthella_lenta_CC86D54.CDS.662 | -
UMP Kinase | ATP + UMP ⇌ ADP + UDP | cytosol | 2.7.4.14, 2.7.4.22, 2.7.4.4 | (Eggerthella_lenta_CC86D54.CDS.104 or Eggerthella_lenta_CC86D54.CDS.104_CDS) or (Eggerthella_lenta_CC86D54.CDS.2453_CDS or Eggerthella_lenta_CC86D54.CDS.2453) | -
ITPcytidine 5-phosphotransferase | Cytidine + ITP(3-) → CMP + H+ + IDP(3-) | cytosol | 2.7.4.14 | Eggerthella_lenta_CC86D54.CDS.574_CDS or Eggerthella_lenta_CC86D54.CDS.574 or Eggerthella_lenta_CC86D54.CDS.2665_CDS or Eggerthella_lenta_CC86D54.CDS.2665 | -
Nucleoside-Diphosphate Kinase (ATP:IDP) | ATP + IDP(3-) ⇌ ADP + ITP(3-) | cytosol | 2.7.4.6 | Eggerthella_lenta_CC86D54.CDS.662_CDS or Eggerthella_lenta_CC86D54.CDS.662 | -

Genes: Eggerthella_lenta_CC86D54.CDS.1479, Eggerthella_lenta_CC86D54.CDS.1479_CDS, Eggerthella_lenta_CC86D54.CDS.104_CDS, Eggerthella_lenta_CC86D54.CDS.104, Eggerthella_lenta_CC86D54.CDS.1901_CDS, Eggerthella_lenta_CC86D54.CDS.1901, Eggerthella_lenta_CC86D54.CDS.2256, Eggerthella_lenta_CC86D54.CDS.2256_CDS, Eggerthella_lenta_CC86D54.CDS.44_CDS, Eggerthella_lenta_CC86D54.CDS.44, Eggerthella_lenta_CC86D54.CDS.1353, Eggerthella_lenta_CC86D54.CDS.1353_CDS, Eggerthella_lenta_CC86D54.CDS.574_CDS, Eggerthella_lenta_CC86D54.CDS.574, Eggerthella_lenta_CC86D54.CDS.2665_CDS, Eggerthella_lenta_CC86D54.CDS.2665, Eggerthella_lenta_CC86D54.CDS.665, Eggerthella_lenta_CC86D54.CDS.665_CDS, Eggerthella_lenta_CC86D54.CDS.2453, Eggerthella_lenta_CC86D54.CDS.2453_CDS, Eggerthella_lenta_CC86D54.CDS.296_CDS, Eggerthella_lenta_CC86D54.CDS.296, Eggerthella_lenta_CC86D54.CDS.2537_CDS, Eggerthella_lenta_CC86D54.CDS.2537, Eggerthella_lenta_CC86D54.CDS.1019, Eggerthella_lenta_CC86D54.CDS.509, Eggerthella_lenta_CC86D54.CDS.1019_CDS, Eggerthella_lenta_CC86D54.CDS.509_CDS, Eggerthella_lenta_CC86D54.CDS.2076, Eggerthella_lenta_CC86D54.CDS.2076_CDS, Eggerthella_lenta_CC86D54.CDS.662, Eggerthella_lenta_CC86D54.CDS.662_CDS, Eggerthella_lenta_CC86D54.CDS.2801_CDS, Eggerthella_lenta_CC86D54.CDS.2801, Eggerthella_lenta_CC86D54.CDS.1385_CDS, Eggerthella_lenta_CC86D54.CDS.1385, Eggerthella_lenta_CC86D54.CDS.1384_CDS, Eggerthella_lenta_CC86D54.CDS.1384, Eggerthella_lenta_CC86D54.CDS.1603_CDS, Eggerthella_lenta_CC86D54.CDS.1845, Eggerthella_lenta_CC86D54.CDS.1845_CDS, Eggerthella_lenta_CC86D54.CDS.884_CDS, Eggerthella_lenta_CC86D54.CDS.884, Eggerthella_lenta_CC86D54.CDS.1603, Eggerthella_lenta_CC86D54.CDS.357, Eggerthella_lenta_CC86D54.CDS.357_CDS

Subsystem: Nucleotide interconversion